One subsystem of Path2Models BMID000000142512, a genome-scale metabolic model of Cucumis sativus: 23 reactions and 54 genes.
The model assigns no subsystems; reactions are grouped by the KEGG pathway of their KEGG reaction, so a group may be only a fragment of its pathway. Arrows are two-way because the pipeline did not curate directions.

1. isocitrate hydro-lyase (cis-aconitate-forming), EC 4.2.1.3
   H2O + cis-aconitate(3-) ⇌ isocitrate(3-)  (intracellular)
   Genes: LOC101217715 or LOC101221392

2. isocitrate glyoxylate-lyase (succinate-forming), EC 4.1.3.1
   isocitrate(3-) ⇌ succinate(2-) + glyoxylate  (intracellular)
   Genes: LOC101214114

3. L-Serine:glyoxylate aminotransferase, EC 2.6.1.45
   L-serine + glyoxylate ⇌ glycine + 3-hydroxypyruvate  (intracellular)
   Genes: LOC101207975 or LOC101217893 or LOC101211272 or LOC101212892 or LOC101215287 or LOC101215910 or LOC101222240 or LOC101222345 or 101226657 or 101229487

4. 5,10-Methylenetetrahydrofolate:glycine hydroxymethyltransferase, EC 2.1.2.1
   (6R)-5,10-methylenetetrahydrofolate + H2O + glycine ⇌ L-serine + (6S)-5,6,7,8-tetrahydrofolate  (intracellular)
   Genes: LOC101211272 or LOC101212892 or LOC101215287 or LOC101215910 or LOC101222240 or LOC101222345 or 101226657 or 101229487 or LOC101209820 or LOC101209820

5. 10-Formyltetrahydrofolate amidohydrolase, EC 3.5.1.10
   H2O + 10-formyltetrahydrofolate(2-) ⇌ H(+) + formate + (6S)-5,6,7,8-tetrahydrofolate  (intracellular)
   Genes: LOC101222497

6. Formamide amidohydrolase, EC 3.5.1.49
   formamide + H2O ⇌ NH4(+) + formate  (intracellular)
   Genes: LOC101206142

7. L-Glutamate:ammonia ligase (ADP-forming), EC 6.3.1.2
   H(+) + L-glutamine zwitterion + ADP + phosphate ⇌ NH4(+) + ATP + L-glutamate  (intracellular)
   Genes: LOC101212441 or LOC101213413 or GS1 or 101227495

8. Glycine:2-oxoglutarate aminotransferase, EC 2.6.1.4, 2.6.1.44
   2-oxoglutarate + glycine ⇌ glyoxylate + L-glutamate  (intracellular)
   Genes: LOC101207975 or LOC101208662 or LOC101210304 or LOC101217893

9. acetyl-CoA:glyoxylate C-acetyltransferase (thioester-hydrolysing, carboxymethyl-forming), EC 2.3.3.9, 4.1.3.2
   H2O + acetyl-CoA(4-) + glyoxylate ⇌ H(+) + CoA + (S)-malate  (intracellular)
   Genes: LOC101214523

10. (S)-malate:NAD+ oxidoreductase, EC 1.1.1.299, 1.1.1.37, 1.1.1.38
   H(+) + NADH(2-) + oxaloacetate ⇌ NAD(+) + (S)-malate  (intracellular)
   Genes: LOC101204387 or LOC101207078 or LOC101219252 or LOC101221189 or 101225691 or 101227781 or 101228632 or 101232093

11. D-Glycerate:NAD+ 2-oxidoreductase, EC 1.1.1.26, 1.1.1.29, 1.1.1.79, 1.1.1.81
   H(+) + NADH(2-) + 3-hydroxypyruvate ⇌ D-glycerate + NAD(+)  (intracellular)
   Genes: LOC101220201 or 101224268

12. ATP:(R)-glycerate 3-phosphotransferase, EC 2.7.1.31
   H(+) + 3-phospho-D-glycerate + ADP ⇌ D-glycerate + ATP  (intracellular)
   Genes: LOC101222060

13. D-Glycerate:NADP+ 2-oxidoreductase, EC 1.1.1.79, 1.1.1.81, 1.1.1.92
   H(+) + 3-hydroxypyruvate + NADPH ⇌ D-glycerate + NADP(+)  (intracellular)
   Genes: LOC101220201 or 101224268

14. glycolate:NADP+ oxidoreductase, EC 1.1.1.26, 1.1.1.79
   H(+) + NADPH + glyoxylate ⇌ glycolate + NADP(+)  (intracellular)
   Genes: LOC101205206 or LOC101205684 or 101224424

15. Glycolate:oxygen 2-oxidoreductase, EC 1.1.3.-, 1.1.3.15
   hydrogen peroxide + glyoxylate ⇌ glycolate + dioxygen  (intracellular)
   Genes: LOC101205206 or LOC101205684 or 101224424

16. 2-Phosphoglycolate phosphohydrolase, EC 3.1.3.18
   H2O + 2-phosphonatoglycolate(3-) ⇌ glycolate + phosphate  (intracellular)
   Genes: LOC101209186 or 101230478

17. Glycolate:NAD+ oxidoreductase, EC 1.1.1.26, 1.1.1.29, 1.1.1.79
   H(+) + NADH(2-) + glyoxylate ⇌ glycolate + NAD(+)  (intracellular)
   Genes: LOC101205206 or LOC101205684 or 101224424

18. glycine synthase, EC 1.4.4.2, 1.8.1.4, 2.1.2.10
   glycine + (6S)-5,6,7,8-tetrahydrofolate + NAD(+) ⇌ NADH(2-) + CO(2) + NH4(+) + (6R)-5,10-methylenetetrahydrofolate  (intracellular)
   Genes: LOC101217522 or LOC101222346 or 101228643 or LOC101209820 or LOC101209820

19. D-Ribulose 1,5-bisphosphate oxygenase, EC 4.1.1.-, 4.1.1.39
   2 H(+) + 3-phospho-D-glycerate + 2-phosphonatoglycolate(3-) ⇌ D-ribulose 1,5-bisphosphate(4-) + dioxygen  (intracellular)
   Genes: RBCS or rbcL or LOC101222245

20. hydrogen-peroxide:hydrogen-peroxide oxidoreductase, EC 1.11.1.21, 1.11.1.6
   2 H2O + dioxygen ⇌ 2 hydrogen peroxide  (intracellular)
   Genes: LOC101202931

21. citrate hydro-lyase (cis-aconitate-forming), EC 4.2.1.3, 4.2.1.4
   H2O + cis-aconitate(3-) ⇌ citrate  (intracellular)
   Genes: LOC101217715 or LOC101221392

22. acetyl-CoA:oxaloacetate C-acetyltransferase (thioester-hydrolysing), EC 2.3.3.1, 2.3.3.3, 4.1.3.7
   H2O + acetyl-CoA(4-) + oxaloacetate ⇌ H(+) + CoA + citrate  (intracellular)
   Genes: LOC101209376 or LOC101220412 or 101227011 or LOC101209126 or LOC101216462 or LOC101222110

23. Acetyl-CoA:acetyl-CoA C-acetyltransferase, EC 2.3.1.16, 2.3.1.9
   CoA + acetoacetyl-CoA(4-) ⇌ 2 acetyl-CoA(4-)  (intracellular)
   Genes: LOC101212707 or LOC101214645

Subsystem: Glyoxylate and dicarboxylate metabolism